# Tetracycline biosynthesis - Sphingobacterium faecium
KEGG pathway sfae00253
Organism: Sphingobacterium faecium (Prokaryotes > Bacteria > Bacteroidota > Sphingobacterium)
The steps and any description are KEGG's general ones. This genome's genes are matched to them by orthology.
Class: Metabolism > Metabolism of terpenoids and polyketides

Reactions
- Tetracycline => 11a-Hydroxytetracycline. Tetracycline + NADPH + H+ + Oxygen <=> 11a-Hydroxytetracycline + NADP+ + H2O (R11449, EC 1.14.13.231). Catalysed by tetracycline 11a-monooxygenase, tetracycline resistance protein: MUK51_21330.
- Oxytetracycline => 11a-Hydroxyoxytetracycline. Oxytetracycline + NADPH + H+ + Oxygen <=> 11a-Hydroxyoxytetracycline + NADP+ + H2O (R11525, EC 1.14.13.231). Catalysed by tetracycline 11a-monooxygenase, tetracycline resistance protein: MUK51_21330.
- Chlortetracycline => 11a-Hydroxy-7-chlortetracycline. Chlortetracycline + NADPH + H+ + Oxygen <=> 11a-Hydroxy-7-chlortetracycline + NADP+ + H2O (R11526, EC 1.14.13.231). Catalysed by tetracycline 11a-monooxygenase, tetracycline resistance protein: MUK51_21330.
